Lipid metabolism > fatty acid biosynthesis > plastidial fatty acid synthase (ptFAS) system > elongation of exogenous fatty acid chains > medium-chain acyl-ACP synthetase
Setaria viridis, MapMan bin assignment (PLAZA 5.0)

Identifier: 5.1.4.6.1
Parent bin: Lipid metabolism > fatty acid biosynthesis > plastidial fatty acid synthase (ptFAS) system > elongation of exogenous fatty acid chains

Genes assigned to this bin (1):
- LOC117837594 (probable acyl-activating enzyme 16, chloroplastic)
